Regulon: Do005949.1 targets
Species: Dichanthelium oligosanthes
Database: PlantRegMap
Method: promoter motif matches that lie in conserved elements or pass the FunTFBS conservation filter

Targets with a functional binding site (FunTFBS) (18):
Do000211.1, Do002119.1, Do003935.1, Do004030.1, Do004036.1, Do006197.1, Do006704.1, Do009325.1, Do011600.1, Do013408.1, Do013501.1, Do014233.1, Do015608.1, Do015738.1, Do016041.1, Do025753.1, Do028310.1, Do028383.1

Targets with a motif in a conserved element (91):
Do000019.1, Do000067.1, Do000198.1, Do000397.1, Do000413.1, Do000437.1, Do000506.1, Do000787.1, Do001173.1, Do001816.1, Do001887.1, Do001900.1, Do001936.1, Do002189.1, Do002305.1, Do002557.1, Do002985.1, Do002991.1, Do003161.1, Do003252.1, Do003622.1, Do003787.1, Do003975.1, Do004073.1, Do004275.1,
Do004422.1, Do005168.1, Do005579.1, Do005693.1, Do006721.1, Do007061.1, Do008293.1, Do008674.1, Do009347.1, Do009710.1, Do009996.1, Do010298.1, Do010448.1, Do011272.1, Do011593.1, Do012816.1, Do013078.1, Do013160.1, Do013391.1, Do013473.1, Do013633.1, Do013657.1, Do013797.1, Do013820.1, Do014572.1,
Do014856.1, Do014914.1, Do014966.1, Do015292.1, Do015334.1, Do015531.1, Do015693.1, Do016699.1, Do018301.1, Do018345.1, Do018358.1, Do018361.1, Do018519.1, Do018810.1, Do019025.1, Do019260.1, Do020052.1, Do020447.1, Do020589.1, Do021143.1, Do021286.1, Do022039.1, Do022334.1, Do022759.1, Do023373.1,
Do023689.1, Do024244.1, Do024572.1, Do024740.1, Do024915.1, Do025113.1, Do025997.1, Do026468.1, Do026772.1, Do026813.1, Do027002.1, Do027148.1, Do028289.1, Do029063.1, Do029137.1, Do029653.1
